One subsystem of EMBL GEMs Lactobacillus ghanensis DSM 18630, a genome-scale metabolic model of Lactobacillus ghanensis DSM 18630: 21 reactions and 29 genes.
The model file names no subsystems; reactions are grouped by the subsystem or pathway that their identifiers have in BiGG, VMH, KEGG or MetaCyc, so a group may be only a fragment of its pathway.

- D-Glycerate 2-phosphate ⇌ H2O + Phosphoenolpyruvate in the cytosol. Enolase (EC 4.2.1.11), encoded by eno [WP_057871449_1].
- ADP + H+ + Phosphoenolpyruvate → ATP + Pyruvate in the cytosol. Pyruvate kinase (EC 2.7.1.40), encoded by pyk [WP_057870557_1].
- L-Lactate + NAD+ ⇌ H+ + NADH + Pyruvate in the cytosol. L-lactate dehydrogenase (EC 1.1.1.27), encoded by FC89_RS00895 [WP_057870665_1] or FC89_RS03445 [WP_057871153_1] or FC89_RS06305 [WP_057871703_1].
- CoA + NAD+ + Pyruvate → Acetyl-CoA + CO2 + NADH in the cytosol. Pyruvate dehydrogenase (EC 2.3.1.12), encoded by (lpdA [WP_057872110_1] and FC89_RS08400 [WP_057872111_1] and FC89_RS08405 [WP_057872112_1]) or (lpdA [WP_057872110_1] and FC89_RS08400 [WP_057872111_1] and FC89_RS08405 [WP_057872112_1] and pdhA [WP_057872113_1]).
- ATP + H2O + Pyruvate → AMP + 2 H+ + Phosphoenolpyruvate + Phosphate in the cytosol. Phosphoenolpyruvate synthase (EC 2.7.9.2), encoded by ppsA [WP_057872393_1].
- NAD+ + Dihydrolipolprotein → H+ + NADH + Lipoylprotein in the cytosol. Glycine-cleavage complex (EC 1.8.1.4), encoded by lpdA [WP_057871661_1] or lpdA [WP_057872110_1].
- D-Glycerate 2-phosphate ⇌ 3-Phospho-D-glycerate in the cytosol. Phosphoglycerate mutase (EC 5.4.2.12), encoded by FC89_RS03910 [WP_057871240_1] or FC89_RS07215 [WP_057871873_1] or FC89_RS10725 [WP_057872540_1] or FC89_RS12160 [WP_057872801_1].
- 3-Phospho-D-glycerate + ATP ⇌ 3-Phospho-D-glyceroyl phosphate + ADP in the cytosol. Phosphoglycerate kinase (EC 2.7.2.3), encoded by FC89_RS05010 [WP_057871451_1].
- Glyceraldehyde 3-phosphate + NAD+ + Phosphate ⇌ 3-Phospho-D-glyceroyl phosphate + H+ + NADH in the cytosol. Glyceraldehyde-3-phosphate dehydrogenase (EC 1.2.1.59), encoded by gap [WP_057870508_1] or gap [WP_057871452_1].
- D-Fructose 1,6-bisphosphate ⇌ Dihydroxyacetone phosphate + Glyceraldehyde 3-phosphate in the cytosol. Fructose-bisphosphate aldolase (EC 4.1.2.13), encoded by fba [WP_057872683_1].
- Dihydroxyacetone phosphate ⇌ Glyceraldehyde 3-phosphate in the cytosol. Triose-phosphate isomerase (EC 5.3.1.1), encoded by tpiA [WP_057871450_1].
- D-Fructose 1,6-bisphosphate + H2O → D-Fructose 6-phosphate + Phosphate in the cytosol. Fructose-bisphosphatase (EC 3.1.3.11), encoded by FC89_RS03925 [WP_057871243_1].
- ATP + D-Fructose 6-phosphate → ADP + D-Fructose 1,6-bisphosphate + H+ in the cytosol. Phosphofructokinase (EC 2.7.1.11), encoded by pfkA [WP_057870558_1].
- D-Glucose 6-phosphate ⇌ D-Fructose 6-phosphate in the cytosol. Glucose-6-phosphate isomerase (EC 5.3.1.9), encoded by FC89_RS03330 [WP_057871132_1].
- D-Glucose 6-phosphate + H2O → D-Glucose + Phosphate in the cytosol. Glucose-6-phosphate phosphatase (EC 3.1.3.9), encoded by FC89_RS01135 [WP_057870713_1].
- ATP + D-Glucose → ADP + D-Glucose 6-phosphate + H+ in the cytosol. Hexokinase (D-glucose:ATP) (EC 2.7.1.2), encoded by FC89_RS01925 [WP_057870866_1].
- Glycogen → Branching glycogen in the cytosol. 1,4-alpha-glucan branching enzyme (glycogen -> bglycogen) (EC 2.4.1.18), encoded by glgB [WP_057871973_1].
- Branching glycogen → Glycogen in the cytosol. Glycogen debranching enzyme (bglycogen -> glycogen) (EC 2.4.1.18), no gene assigned.
- Glycogen + Phosphate → D-Glucose 1-phosphate in the cytosol. Glycogen phosphorylase, encoded by FC89_RS07635 [WP_057871969_1] or glgB [WP_057871973_1].
- ATP + D-Glucose 1-phosphate + H+ → ADPglucose + Diphosphate in the cytosol. Glucose-1-phosphate adenylyltransferase (EC 2.7.7.27), encoded by galU [WP_057871285_1] or glgD [WP_057871971_1] or FC89_RS07650 [WP_057871972_1].
- ADPglucose → ADP + Glycogen + H+ in the cytosol. Glycogen synthase (ADPGlc) (EC 2.4.1.21), encoded by glgA [WP_057871970_1].

Genes: eno, fba, FC89_RS03925, FC89_RS01135, gap, lpdA, glgB, FC89_RS07635, glgA, galU, glgD, FC89_RS07650, FC89_RS01925, FC89_RS00895, FC89_RS03445, FC89_RS06305, FC89_RS08400, FC89_RS08405, pdhA, pfkA, FC89_RS03330, FC89_RS05010, FC89_RS03910, FC89_RS07215, FC89_RS10725, FC89_RS12160, ppsA, pyk, tpiA

Subsystem: Glycolysis / Gluconeogenesis